Organism: Oryza sativa Kitaake
Source: MapMan bin assignment (PLAZA 5.0)

Genes assigned to this bin (2):
- OsKitaake03g257700
- OsKitaake10g143700

MapMan bin: Amino acid metabolism > biosynthesis > glutamate family > glutamate-derived amino acids > ornithine > N-acetylglutamate-5-phosphate reductase
Identifier: 4.1.1.1.1.3
Parent bin: Amino acid metabolism > biosynthesis > glutamate family > glutamate-derived amino acids > ornithine
